A KEGG organism pathway
Organism: Desulfoscipio sp. L (Prokaryotes > Bacteria > Clostridia > Desulfoscipio)
Derived from the reference map by orthology, which does not show that the pathway is active here.
Only part of this genome's gene assignments is listed here.

[Genes]
* secG (ABDB91_03150): preprotein translocase subunit SecG [K03075]

The pathway described above: Quorum sensing - Desulfoscipio sp. L
KEGG pathway desl02024
Class: Cellular Processes > Cellular community - prokaryotes
